Plant reproduction > flowering > flowering modulation > FT-FD floral activator complex
Glycine max, MapMan bin assignment (MapMan store resource 533)

Identifier: 28.1.3.1
Parent bin: Plant reproduction > flowering > flowering modulation
Child terms with annotated genes: Plant reproduction > flowering > flowering modulation > FT-FD floral activator complex > florigen component (FT) (8); Plant reproduction > flowering > flowering modulation > FT-FD floral activator complex > co-activator component (FD/FDP) (4)

Plant reproduction > flowering > flowering modulation > FT-FD floral activator complex > florigen component (FT) (8):
FT1A, FT1B, FT2A, FT2B, FT3A, FT3B, FTL4, glyma.02g069500

Plant reproduction > flowering > flowering modulation > FT-FD floral activator complex > co-activator component (FD/FDP) (4):
glyma.01g163500, BZIP47, glyma.11g080000, LOC102667912
